RNA biosynthesis > DNA-dependent RNA polymerase (Pol) complexes > Pol V catalytic components > subunit 1
Punica granatum, MapMan bin assignment (PLAZA 5.0)

Identifier: 15.1.5.1
Parent bin: RNA biosynthesis > DNA-dependent RNA polymerase (Pol) complexes > Pol V catalytic components

Genes assigned to this bin (1):
- PGR044G0122
